Photosynthesis > photophosphorylation
Lactuca sativa, MapMan bin assignment (PLAZA 5.0)

Identifier: 1.1
Parent bin: Photosynthesis
Child terms with annotated genes: Photosynthesis > photophosphorylation > photosystem II (140); Photosynthesis > photophosphorylation > cytochrome b6/f complex (25); Photosynthesis > photophosphorylation > Cytb6/f to PS-I electron carriers (3); Photosynthesis > photophosphorylation > photosystem I (36); Photosynthesis > photophosphorylation > linear electron flow (8); Photosynthesis > photophosphorylation > cyclic electron flow (5); Photosynthesis > photophosphorylation > chlororespiration (49); Photosynthesis > photophosphorylation > ATP synthase complex (28)

Photosynthesis > photophosphorylation > photosystem II (140):
Lsat_1_v5_gn_8_65641, Lsat_1_v5_gn_7_86840, Lsat_1_v5_gn_8_26121, Lsat_1_v5_gn_1_95341, Lsat_1_v5_gn_9_104700, Lsat_1_v5_gn_2_3220, Lsat_1_v5_gn_1_123241, Lsat_1_v5_gn_6_75800, Lsat_1_v5_gn_4_131820, Lsat_1_v5_gn_0_22321, Lsat_1_v5_gn_3_35220, Lsat_1_v5_gn_9_104780, Lsat_1_v5_gn_8_116020, Lsat_1_v5_gn_1_99340, Lsat_1_v5_gn_4_28880, Lsat_1_v5_gn_1_31041, Lsat_1_v5_gn_2_65200, Lsat_1_v5_gn_5_110781, Lsat_1_v5_gn_3_45960, Lsat_1_v5_gn_6_95120, Lsat_1_v5_gn_2_6021, Lsat_1_v5_gn_3_139861, Lsat_1_v5_gn_4_106121, Lsat_1_v5_gn_2_34800, Lsat_1_v5_gn_2_65060,
Lsat_1_v5_gn_9_110080, Lsat_1_v5_gn_5_149640, Lsat_1_v5_gn_9_57581, Lsat_1_v5_gn_1_38741, Lsat_1_v5_gn_2_75281, Lsat_1_v5_gn_5_128820, Lsat_1_v5_gn_2_87221, Lsat_1_v5_gn_3_35480, Lsat_1_v5_gn_5_23660, Lsat_1_v5_gn_6_75760, Lsat_1_v5_gn_8_38401, Lsat_1_v5_gn_9_34120, Lsat_1_v5_gn_9_111181, Lsat_1_v5_gn_3_90761, Lsat_1_v5_gn_5_22381, Lsat_1_v5_gn_5_107040, Lsat_1_v5_gn_6_25460, Lsat_1_v5_gn_9_42101, Lsat_1_v5_gn_5_50340, Lsat_1_v5_gn_4_28800, Lsat_1_v5_gn_6_76240, Lsat_1_v5_gn_9_96840, Lsat_1_v5_gn_6_76760, Lsat_1_v5_gn_9_46261, Lsat_1_v5_gn_0_46221,
Lsat_1_v5_gn_4_179201, Lsat_1_v5_gn_2_136280, Lsat_1_v5_gn_9_69440, Lsat_1_v5_gn_8_150960, Lsat_1_v5_gn_8_123140, Lsat_1_v5_gn_1_9780, Lsat_1_v5_gn_9_9761, Lsat_1_v5_gn_1_77640, Lsat_1_v5_gn_4_28820, Lsat_1_v5_gn_7_105180, Lsat_1_v5_gn_7_57180, Lsat_1_v5_gn_9_5780, Lsat_1_v5_gn_8_9340, Lsat_1_v5_gn_6_76441, Lsat_1_v5_gn_1_88080, Lsat_1_v5_gn_8_6901, Lsat_1_v5_gn_7_34481, Lsat_1_v5_gn_6_22520, Lsat_1_v5_gn_7_116120, Lsat_1_v5_gn_5_176141, Lsat_1_v5_gn_7_109080, Lsat_1_v5_gn_5_144981, Lsat_1_v5_gn_5_67060, Lsat_1_v5_gn_6_76700, Lsat_1_v5_gn_2_67840,
Lsat_1_v5_gn_3_28081, Lsat_1_v5_gn_8_5961, Lsat_1_v5_gn_2_65240, Lsat_1_v5_gn_1_53521, Lsat_1_v5_gn_2_65180, Lsat_1_v5_gn_4_50801, Lsat_1_v5_gn_4_33541, Lsat_1_v5_gn_6_55740, Lsat_1_v5_gn_3_131281, Lsat_1_v5_gn_1_79620, Lsat_1_v5_gn_1_27981, Lsat_1_v5_gn_1_9760, Lsat_1_v5_gn_3_99281, Lsat_1_v5_gn_2_102941, Lsat_1_v5_gn_2_67381, Lsat_1_v5_gn_5_144940, Lsat_1_v5_gn_8_116220, Lsat_1_v5_gn_4_147781, Lsat_1_v5_gn_9_50921, Lsat_1_v5_gn_9_117441, Lsat_1_v5_gn_5_174581, Lsat_1_v5_gn_5_181161, Lsat_1_v5_gn_7_103661, Lsat_1_v5_gn_5_186721, Lsat_1_v5_gn_3_139841,
Lsat_1_v5_gn_2_93460, Lsat_1_v5_gn_9_51000, Lsat_1_v5_gn_9_37260, Lsat_1_v5_gn_2_65120, Lsat_1_v5_gn_3_40720, Lsat_1_v5_gn_8_120201, Lsat_1_v5_gn_2_43901, Lsat_1_v5_gn_5_6741, Lsat_1_v5_gn_9_104740, Lsat_1_v5_gn_2_72240, Lsat_1_v5_gn_4_153081, Lsat_1_v5_gn_4_28860, Lsat_1_v5_gn_3_29100, Lsat_1_v5_gn_5_95081, Lsat_1_v5_gn_6_75900, Lsat_1_v5_gn_9_57221, Lsat_1_v5_gn_7_34960, Lsat_1_v5_gn_9_104661, Lsat_1_v5_gn_7_54241, Lsat_1_v5_gn_9_39580, Lsat_1_v5_gn_9_51020, Lsat_1_v5_gn_9_74980, Lsat_1_v5_gn_6_101660, Lsat_1_v5_gn_2_50780, Lsat_1_v5_gn_8_11001,
Lsat_1_v5_gn_8_142340, Lsat_1_v5_gn_1_35260, Lsat_1_v5_gn_3_39480, Lsat_1_v5_gn_6_35480, Lsat_1_v5_gn_5_153061, Lsat_1_v5_gn_4_107320, Lsat_1_v5_gn_7_115161, Lsat_1_v5_gn_7_62281, Lsat_1_v5_gn_9_98421, Lsat_1_v5_gn_1_25180, Lsat_1_v5_gn_7_106541, Lsat_1_v5_gn_2_127261, Lsat_1_v5_gn_9_56781, Lsat_1_v5_gn_2_115220, Lsat_1_v5_gn_2_65020

Photosynthesis > photophosphorylation > cytochrome b6/f complex (25):
Lsat_1_v5_gn_0_5321, Lsat_1_v5_gn_1_100400, Lsat_1_v5_gn_1_38720, Lsat_1_v5_gn_2_133120, Lsat_1_v5_gn_2_133160, Lsat_1_v5_gn_2_43920, Lsat_1_v5_gn_2_89680, Lsat_1_v5_gn_3_104821, Lsat_1_v5_gn_3_113220, Lsat_1_v5_gn_3_33800, Lsat_1_v5_gn_3_85721, Lsat_1_v5_gn_3_94020, Lsat_1_v5_gn_5_11321, Lsat_1_v5_gn_5_160121, Lsat_1_v5_gn_5_170261, Lsat_1_v5_gn_5_173381, Lsat_1_v5_gn_5_50360, Lsat_1_v5_gn_5_6860, Lsat_1_v5_gn_7_105940, Lsat_1_v5_gn_7_110220, Lsat_1_v5_gn_7_88020, Lsat_1_v5_gn_7_91800, Lsat_1_v5_gn_8_115881, Lsat_1_v5_gn_9_40661, Lsat_1_v5_gn_9_51020

Photosynthesis > photophosphorylation > Cytb6/f to PS-I electron carriers (3):
- Lsat_1_v5_gn_0_680
- Lsat_1_v5_gn_2_62900
- Lsat_1_v5_gn_8_28601

Photosynthesis > photophosphorylation > photosystem I (36):
Lsat_1_v5_gn_0_26201, Lsat_1_v5_gn_1_10061, Lsat_1_v5_gn_1_12940, Lsat_1_v5_gn_1_14180, Lsat_1_v5_gn_1_35241, Lsat_1_v5_gn_1_5820, Lsat_1_v5_gn_1_68280, Lsat_1_v5_gn_1_88101, Lsat_1_v5_gn_1_88121, Lsat_1_v5_gn_2_15600, Lsat_1_v5_gn_3_11160, Lsat_1_v5_gn_3_31061, Lsat_1_v5_gn_4_109340, Lsat_1_v5_gn_4_125840, Lsat_1_v5_gn_4_147740, Lsat_1_v5_gn_4_147760, Lsat_1_v5_gn_5_130901, Lsat_1_v5_gn_5_179160, Lsat_1_v5_gn_5_381, Lsat_1_v5_gn_6_37081, Lsat_1_v5_gn_6_83821, Lsat_1_v5_gn_7_32001, Lsat_1_v5_gn_7_65241, Lsat_1_v5_gn_7_85921, Lsat_1_v5_gn_7_99221,
Lsat_1_v5_gn_8_106940, Lsat_1_v5_gn_8_19860, Lsat_1_v5_gn_8_85741, Lsat_1_v5_gn_8_90440, Lsat_1_v5_gn_8_93401, Lsat_1_v5_gn_8_98481, Lsat_1_v5_gn_9_103341, Lsat_1_v5_gn_9_12001, Lsat_1_v5_gn_9_16861, Lsat_1_v5_gn_9_27081, Lsat_1_v5_gn_9_43721

Photosynthesis > photophosphorylation > linear electron flow (8):
- Lsat_1_v5_gn_1_59281
- Lsat_1_v5_gn_7_89860
- Lsat_1_v5_gn_5_105820
- Lsat_1_v5_gn_3_73300
- Lsat_1_v5_gn_3_139620
- Lsat_1_v5_gn_7_67141
- Lsat_1_v5_gn_6_78541
- Lsat_1_v5_gn_6_38800

Photosynthesis > photophosphorylation > cyclic electron flow (5):
Lsat_1_v5_gn_6_78800, Lsat_1_v5_gn_6_68641, Lsat_1_v5_gn_6_8180, Lsat_1_v5_gn_8_1701, Lsat_1_v5_gn_1_75300

Photosynthesis > photophosphorylation > chlororespiration (49):
Lsat_1_v5_gn_8_50900, Lsat_1_v5_gn_4_101160, Lsat_1_v5_gn_5_5700, Lsat_1_v5_gn_9_15700, Lsat_1_v5_gn_7_14460, Lsat_1_v5_gn_4_33860, Lsat_1_v5_gn_2_99661, Lsat_1_v5_gn_7_46141, Lsat_1_v5_gn_2_5601, Lsat_1_v5_gn_5_8240, Lsat_1_v5_gn_1_7161, Lsat_1_v5_gn_6_36901, Lsat_1_v5_gn_8_7461, Lsat_1_v5_gn_8_44280, Lsat_1_v5_gn_2_90121, Lsat_1_v5_gn_3_124261, Lsat_1_v5_gn_2_63681, Lsat_1_v5_gn_6_54121, Lsat_1_v5_gn_9_39840, Lsat_1_v5_gn_9_49240, Lsat_1_v5_gn_3_99300, Lsat_1_v5_gn_4_112541, Lsat_1_v5_gn_4_124761, Lsat_1_v5_gn_2_37340, Lsat_1_v5_gn_8_117320,
Lsat_1_v5_gn_2_99701, Lsat_1_v5_gn_0_37081, Lsat_1_v5_gn_3_99221, Lsat_1_v5_gn_6_36921, Lsat_1_v5_gn_5_53160, Lsat_1_v5_gn_5_20880, Lsat_1_v5_gn_4_40440, Lsat_1_v5_gn_5_41561, Lsat_1_v5_gn_8_99200, Lsat_1_v5_gn_4_110701, Lsat_1_v5_gn_7_58400, Lsat_1_v5_gn_7_20660, Lsat_1_v5_gn_4_118101, Lsat_1_v5_gn_6_28181, Lsat_1_v5_gn_3_10861, Lsat_1_v5_gn_1_63701, Lsat_1_v5_gn_2_50361, Lsat_1_v5_gn_8_37600, Lsat_1_v5_gn_5_4581, Lsat_1_v5_gn_9_115440, Lsat_1_v5_gn_8_44241, Lsat_1_v5_gn_2_115981, Lsat_1_v5_gn_5_134540, Lsat_1_v5_gn_6_53880

Photosynthesis > photophosphorylation > ATP synthase complex (28):
- Lsat_1_v5_gn_7_16100
- Lsat_1_v5_gn_4_83740
- Lsat_1_v5_gn_4_102720
- Lsat_1_v5_gn_0_28780
- Lsat_1_v5_gn_2_1641
- Lsat_1_v5_gn_4_40420
- Lsat_1_v5_gn_1_88060
- Lsat_1_v5_gn_1_38660
- Lsat_1_v5_gn_1_61800
- Lsat_1_v5_gn_5_125081
- Lsat_1_v5_gn_2_89820
- Lsat_1_v5_gn_3_117960
- Lsat_1_v5_gn_1_38680
- Lsat_1_v5_gn_8_140640
- Lsat_1_v5_gn_6_85281
- Lsat_1_v5_gn_6_101941
- Lsat_1_v5_gn_8_19261
- Lsat_1_v5_gn_8_122301
- Lsat_1_v5_gn_6_21280
- Lsat_1_v5_gn_4_170001
- Lsat_1_v5_gn_7_68801
- Lsat_1_v5_gn_1_4360
- Lsat_1_v5_gn_3_17381
- Lsat_1_v5_gn_1_38700
- Lsat_1_v5_gn_1_4801
- Lsat_1_v5_gn_3_99261
- Lsat_1_v5_gn_8_5900
- Lsat_1_v5_gn_3_17360
